Organism: Aliirhizobium smilacinae. Proteins placed by automatic annotation (unreviewed entries).

Member: cytochrome-c oxidase (EC 7.1.1.9). Genes: ctaD (FHP24_17910, A0A5C4XHU3), ccoN (FHP24_00960, A0A5C4XNY6), ctaD (FHP24_06500, A0A5C4XQK0)
  4 Fe(II)-[cytochrome c] + O2 + 8 H(+)(in) = 4 Fe(III)-[cytochrome c] + 2 H2O + 4 H(+)(out) [RHEA:11436]
Other members. Genes: ccoP (FHP24_00945, A0A5C4XMZ6)

Pathway: oxidative phosphorylation (energy metabolism) in Aliirhizobium smilacinae.
